Pathway: Lipopolysaccharide biosynthesis - Pseudomonas protegens Pf-5
KEGG pathway pfl00540
Organism: Pseudomonas protegens Pf-5 (Prokaryotes > Bacteria > other Gammaproteobacteria > Pseudomonas)
The steps and any description are KEGG's general ones. This genome's genes are matched to them by orthology.
Class: Metabolism > Glycan biosynthesis and metabolism

KDO2-lipid A biosynthesis, Raetz pathway, LpxL-LpxM type (module M00060, partly present)
(1) UDP-N-acetyl-alpha-D-glucosamine => UDP-3-O-(3-hydroxytetradecanoyl)-N-acetylglucosamine. (3R)-3-Hydroxytetradecanoyl-[acyl-carrier protein] + UDP-N-acetyl-alpha-D-glucosamine <=> Acyl-carrier protein + UDP-3-O-(3-hydroxytetradecanoyl)-N-acetylglucosamine (R04567, EC 2.3.1.129). Catalysed by UDP-N-acetylglucosamine acyltransferase: lpxA (PFL_1188).
(2) UDP-3-O-(3-hydroxytetradecanoyl)-N-acetylglucosamine => UDP-3-O-(3-hydroxytetradecanoyl)-D-glucosamine. UDP-3-O-(3-hydroxytetradecanoyl)-N-acetylglucosamine + H2O <=> UDP-3-O-(3-hydroxytetradecanoyl)-D-glucosamine + Acetate (R04587, EC 3.5.1.108). Catalysed by UDP-3-O-[3-hydroxymyristoyl] N-acetylglucosamine deacetylase: lpxC (PFL_5055).
(3) UDP-3-O-(3-hydroxytetradecanoyl)-D-glucosamine => UDP-2,3-bis(3-hydroxytetradecanoyl)glucosamine. UDP-3-O-(3-hydroxytetradecanoyl)-D-glucosamine + (3R)-3-Hydroxytetradecanoyl-[acyl-carrier protein] <=> UDP-2,3-bis(3-hydroxytetradecanoyl)glucosamine + Acyl-carrier protein (R04550, EC 2.3.1.191). Catalysed by UDP-3-O-[3-hydroxymyristoyl] glucosamine N-acyltransferase: lpxD (PFL_1186).
(4) UDP-2,3-bis(3-hydroxytetradecanoyl)glucosamine => Lipid X. UDP-2,3-bis(3-hydroxytetradecanoyl)glucosamine + H2O <=> UMP + Lipid X (R04549, EC 3.6.1.54). Catalysed by UDP-2,3-diacylglucosamine hydrolase: lpxH (PFL_3915).
(5) UDP-2,3-bis(3-hydroxytetradecanoyl)glucosamine + Lipid X => Lipid A disaccharide. UDP-2,3-bis(3-hydroxytetradecanoyl)glucosamine + Lipid X <=> UDP + Lipid A disaccharide (R04606, EC 2.4.1.182). Catalysed by lipid-A-disaccharide synthase: lpxB (PFL_1189).
(6) Lipid A disaccharide => 2,3,2'3'-Tetrakis(3-hydroxytetradecanoyl)-D-glucosaminyl-1,6-beta-D-glucosamine 1,4'-bisphosphate. ATP + Lipid A disaccharide <=> ADP + 2,3,2'3'-Tetrakis(3-hydroxytetradecanoyl)-D-glucosaminyl-1,6-beta-D-glucosamine 1,4'-bisphosphate (R04657, EC 2.7.1.130). Catalysed by tetraacyldisaccharide 4'-kinase: lpxK (PFL_1778).
(7) 2,3,2'3'-Tetrakis(3-hydroxytetradecanoyl)-D-glucosaminyl-1,6-beta-D-glucosamine 1,4'-bisphosphate => 3-Deoxy-D-manno-octulosonyl-lipid IV(A). 2,3,2'3'-Tetrakis(3-hydroxytetradecanoyl)-D-glucosaminyl-1,6-beta-D-glucosamine 1,4'-bisphosphate + CMP-3-deoxy-D-manno-octulosonate <=> 3-Deoxy-D-manno-octulosonyl-lipid IV(A) + CMP (R04658, EC 2.4.99.12). Catalysed by 3-deoxy-D-manno-octulosonic-acid transferase: waaA (PFL_0536).
(8) 3-Deoxy-D-manno-octulosonyl-lipid IV(A) => KDO2-lipid IVA. 3-Deoxy-D-manno-octulosonyl-lipid IV(A) + CMP-3-deoxy-D-manno-octulosonate <=> KDO2-lipid IVA + CMP (R05074, EC 2.4.99.13). Catalysed by 3-deoxy-D-manno-octulosonic-acid transferase: waaA.
(9) KDO2-lipid IVA => Lauroyl-KDO2-lipid IV(A). Dodecanoyl-[acyl-carrier protein] + KDO2-lipid IVA <=> Lauroyl-KDO2-lipid IV(A) + Acyl-carrier protein (R05146, EC 2.3.1.241). Catalysed by Kdo2-lipid IVA lauroyltransferase/acyltransferase: PFL_0016, htrB (PFL_4378).
(10) Lauroyl-KDO2-lipid IV(A) => KDO2-lipid A. Reaction R05075. No gene is listed for this step.

Further reactions
  Undecaprenyl phosphate alpha-L-Ara4N + 2,3,2'3'-Tetrakis(3-hydroxytetradecanoyl)-D-glucosaminyl-1,6-beta-D-glucosamine 1,4'-bisphosphate => Lipid IIA. Undecaprenyl phosphate alpha-L-Ara4N + 2,3,2'3'-Tetrakis(3-hydroxytetradecanoyl)-D-glucosaminyl-1,6-beta-D-glucosamine 1,4'-bisphosphate <=> Lipid IIA + di-trans,poly-cis-Undecaprenyl phosphate (R09773, EC 2.4.2.43). Catalysed by 4-amino-4-deoxy-L-arabinose transferase: arnT_1 (PFL_3047), arnT_2 (PFL_4461).
  Lipid IVB => Deacyl-lipid IVB. Lipid IVB + H2O <=> Deacyl-lipid IVB + (R)-3-Hydroxymyristic acid (R12198, EC 3.1.1.-). Catalysed by lipid A 3-O-deacylase: PFL_5155.
  Undecaprenyl phosphate alpha-L-Ara4N + Lipid IVB => Lipid IIB. Undecaprenyl phosphate alpha-L-Ara4N + Lipid IVB <=> Lipid IIB + di-trans,poly-cis-Undecaprenyl phosphate (R12207, EC 2.4.2.43). Catalysed by 4-amino-4-deoxy-L-arabinose transferase: arnT_1, arnT_2.
  2,3,2'3'-Tetrakis(3-hydroxytetradecanoyl)-D-glucosaminyl-1,6-beta-D-glucosamine 1,4'-bisphosphate => Deacyl-lipid IVA. 2,3,2'3'-Tetrakis(3-hydroxytetradecanoyl)-D-glucosaminyl-1,6-beta-D-glucosamine 1,4'-bisphosphate + H2O <=> Deacyl-lipid IVA + (R)-3-Hydroxymyristic acid (R12199, EC 3.1.1.-). Catalysed by lipid A 3-O-deacylase: PFL_5155.
  Undecaprenyl phosphate alpha-L-Ara4N + KDO2-lipid A => alpha-Kdo-(2->4)-alpha-Kdo-(2->6)-[4-P-L-Ara4N]-lipid A. KDO2-lipid A + Undecaprenyl phosphate alpha-L-Ara4N <=> alpha-Kdo-(2->4)-alpha-Kdo-(2->6)-[4-P-L-Ara4N]-lipid A + di-trans,poly-cis-Undecaprenyl phosphate (R09781, EC 2.4.2.43). Catalysed by 4-amino-4-deoxy-L-arabinose transferase: arnT_1, arnT_2.
  KDO2-lipid A => (S)-2-Hydroxymyristate-modified lipid A. KDO2-lipid A + 2-Oxoglutarate + Oxygen <=> (S)-2-Hydroxymyristate-modified lipid A + Succinate + CO2 (R12210, EC 1.14.11.-). Catalysed by beta-hydroxylase: PFL_3105, PFL_1520.
  D-Arabinose 5-phosphate => 3-Deoxy-D-manno-octulosonate 8-phosphate. 3-Deoxy-D-manno-octulosonate 8-phosphate + Orthophosphate <=> Phosphoenolpyruvate + D-Arabinose 5-phosphate + H2O (R03254, EC 2.5.1.55). Catalysed by 2-dehydro-3-deoxyphosphooctonate aldolase (KDO 8-P synthase): kdsA (PFL_1195).
  3-Deoxy-D-manno-octulosonate 8-phosphate => 3-Deoxy-D-manno-octulosonate. 3-Deoxy-D-manno-octulosonate 8-phosphate + H2O <=> 3-Deoxy-D-manno-octulosonate + Orthophosphate (R03350, EC 3.1.3.45). Catalysed by 3-deoxy-D-manno-octulosonate 8-phosphate phosphatase (KDO 8-P phosphatase): kdsC (PFL_0919).
  3-Deoxy-D-manno-octulosonate => CMP-3-deoxy-D-manno-octulosonate. CTP + 3-Deoxy-D-manno-octulosonate <=> Diphosphate + CMP-3-deoxy-D-manno-octulosonate (R03351, EC 2.7.7.38). Catalysed by 3-deoxy-manno-octulosonate cytidylyltransferase (CMP-KDO synthetase): kdsB (PFL_1780).
  Sedoheptulose 7-phosphate <=> D-glycero-beta-D-manno-Heptose 7-phosphate (R05645, EC 5.3.1.28). Catalysed by D-sedoheptulose 7-phosphate isomerase: gmhA (PFL_5074).
  D-glycero-beta-D-manno-Heptose 7-phosphate => D-glycero-beta-D-manno-Heptose 1,7-bisphosphate. ATP + D-glycero-beta-D-manno-Heptose 7-phosphate <=> ADP + D-glycero-beta-D-manno-Heptose 1,7-bisphosphate (R05646, EC 2.7.1.167). Catalysed by D-beta-D-heptose 7-phosphate kinase / D-beta-D-heptose 1-phosphate adenosyltransferase: hldE (PFL_0530).
  D-glycero-beta-D-manno-Heptose 1,7-bisphosphate => D-glycero-beta-D-manno-Heptose 1-phosphate. D-glycero-beta-D-manno-Heptose 1,7-bisphosphate + H2O <=> D-glycero-beta-D-manno-Heptose 1-phosphate + Orthophosphate (R05647, EC 3.1.3.82). Catalysed by D-glycero-D-manno-heptose 1,7-bisphosphate phosphatase: gmhB (PFL_0012).
  D-glycero-beta-D-manno-Heptose 1-phosphate => ADP-D-glycero-beta-D-manno-heptose. ATP + D-glycero-beta-D-manno-Heptose 1-phosphate <=> Diphosphate + ADP-D-glycero-beta-D-manno-heptose (R05644, EC 2.7.7.70). Catalysed by D-beta-D-heptose 7-phosphate kinase / D-beta-D-heptose 1-phosphate adenosyltransferase: hldE.
  Sedoheptulose 7-phosphate <=> D-glycero-alpha-D-manno-Heptose 7-phosphate (R09769, EC 5.3.1.28). Catalysed by D-sedoheptulose 7-phosphate isomerase: gmhA.
  D-glycero-alpha-D-manno-Heptose 1,7-bisphosphate => D-glycero-alpha-D-manno-Heptose 1-phosphate. D-glycero-alpha-D-manno-Heptose 1,7-bisphosphate + H2O <=> D-glycero-alpha-D-manno-Heptose 1-phosphate + Orthophosphate (R09771, EC 3.1.3.83). Catalysed by D-glycero-D-manno-heptose 1,7-bisphosphate phosphatase: gmhB.
  Octadecanoyl-[acyl-carrier protein] + H. pylori KDO2-lipid IVA <=> Stearoyl-KDO2-lipid IVA + Acyl-carrier protein (R12193, EC 2.3.1.-). Catalysed by Kdo2-lipid IVA lauroyltransferase/acyltransferase: PFL_0016, htrB.
  D-Arabinose 5-phosphate <=> D-Ribulose 5-phosphate (R01530, EC 5.3.1.13). Catalysed by arabinose-5-phosphate isomerase: kdsD (PFL_0920).
  3-Deoxy-D-manno-octulosonyl-lipid IV(A) + CMP-3-deoxy-D-manno-octulosonate <=> Di[3-deoxy-D-manno-octulosonyl]-lipid IV(A) + CMP (R06285, EC 2.4.99.13). Catalysed by 3-deoxy-D-manno-octulosonic-acid transferase: waaA.

Other genes on the map
  rfaC (PFL_0512): lipopolysaccharide heptosyltransferase I [K02841; EC 2.4.99.23]
  rfaF (PFL_0511): lipopolysaccharide heptosyltransferase II [K02843; EC 2.4.99.24]
  waaP (PFL_0514): lipopolysaccharide kinase WaaP [K02848; EC 2.7.1.235]
  cptA (PFL_3145): phosphoethanolamine transferase CptA [K19353; EC 2.7.8.-]
  waaG (PFL_0513): lipopolysaccharide core biosynthesis protein WaaG [K02844; EC 2.4.1.-]
